MapMan bin: Amino acid metabolism
Species: Triticum dicoccoides
Database: MapMan bin assignment (PLAZA 5.0)
Identifier: 4
Child terms with annotated genes: Amino acid metabolism > biosynthesis (318); Amino acid metabolism > degradation (166); Amino acid metabolism > amino acid racemization (9)

Amino acid metabolism > biosynthesis (318):
LOC119266676, LOC119267027, LOC119267601, LOC119268118, LOC119268225, LOC119269099, LOC119269583, LOC119269769, LOC119270192, LOC119270852, LOC119271160, LOC119271774, LOC119272516, LOC119274401, LOC119274910, LOC119275857, LOC119275971, LOC119276027, LOC119276119, LOC119277089, LOC119277593, LOC119277775, LOC119278151, LOC119278259, LOC119281916,
LOC119283946, LOC119284317, LOC119284561, LOC119284794, LOC119284963, LOC119285012, LOC119285051, LOC119285103, LOC119285158, LOC119285307, LOC119285361, LOC119285399, LOC119285889, LOC119286622, LOC119286857, LOC119287143, LOC119290620, LOC119290728, LOC119290731, LOC119290949, LOC119291078, LOC119291141, LOC119291173, LOC119291369, LOC119291616,
LOC119292152, LOC119293025, LOC119294549, LOC119294861, LOC119295128, LOC119295371, LOC119297246, LOC119298863, LOC119299229, LOC119300216, LOC119300312, LOC119301035, LOC119301233, LOC119302980, LOC119303553, LOC119303907, LOC119304015, LOC119304243, LOC119306786, LOC119307137, LOC119308325, LOC119308552, LOC119308766, LOC119311358, LOC119311655,
LOC119311693, LOC119312598, LOC119314760, LOC119315685, LOC119317366, LOC119317482, LOC119317574, LOC119318699, LOC119322119, LOC119323625, LOC119325448, LOC119327467, LOC119328000, LOC119330269, LOC119331279, LOC119332287, LOC119332409, LOC119333254, LOC119335991, LOC119336475, LOC119338260, LOC119338344, LOC119338420, LOC119341983, LOC119345275,
LOC119346982, LOC119349349, LOC119349445, LOC119349654, LOC119349724, LOC119353637, LOC119353788, LOC119355055, LOC119355057, LOC119355058, LOC119355282, LOC119356096, LOC119356150, LOC119356474, LOC119356710, LOC119356820, LOC119356822, LOC119356832, LOC119356901, LOC119357226, LOC119362972, LOC119364184, LOC119364185, LOC119364186, LOC119364414,
LOC119364416, LOC119364525, LOC119365308, LOC119365660, LOC119365935, LOC119366145, LOC119366266, LOC119366516, LOC119366928, LOC119367037, LOC119367040, TRIDC1AG001430, TRIDC1AG010000, TRIDC1AG032620, TRIDC1AG033030, TRIDC1AG037610, TRIDC1AG040260, TRIDC1AG054690, TRIDC1AG055310, TRIDC1AG062090, TRIDC1AG062940, TRIDC1BG004300, TRIDC1BG012850, TRIDC1BG036900, TRIDC1BG038000,
TRIDC1BG038420, TRIDC1BG042800, TRIDC1BG059460, TRIDC1BG063400, TRIDC1BG072280, TRIDC2AG006450, TRIDC2AG009070, TRIDC2AG011670, TRIDC2AG020680, TRIDC2AG024430, TRIDC2AG029680, TRIDC2AG034380, TRIDC2AG045860, TRIDC2AG047840, TRIDC2AG048260, TRIDC2AG057600, TRIDC2AG059160, TRIDC2AG066720, TRIDC2AG071660, TRIDC2AG074510, TRIDC2AG075890, TRIDC2BG006780, TRIDC2BG010850, TRIDC2BG013030, TRIDC2BG014500,
TRIDC2BG022570, TRIDC2BG023590, TRIDC2BG024570, TRIDC2BG028660, TRIDC2BG033480, TRIDC2BG050700, TRIDC2BG060430, TRIDC2BG061950, TRIDC2BG071850, TRIDC2BG077540, TRIDC2BG077640, TRIDC2BG077850, TRIDC3AG004590, TRIDC3AG004660, TRIDC3AG008010, TRIDC3AG010160, TRIDC3AG010550, TRIDC3AG024550, TRIDC3AG026260, TRIDC3AG038850, TRIDC3AG042180, TRIDC3AG042410, TRIDC3AG045400, TRIDC3AG067260, TRIDC3AG068860,
TRIDC3AG074280, TRIDC3BG000830, TRIDC3BG005740, TRIDC3BG005850, TRIDC3BG013800, TRIDC3BG028600, TRIDC3BG043980, TRIDC3BG047790, TRIDC3BG048310, TRIDC3BG051520, TRIDC3BG070580, TRIDC3BG074280, TRIDC3BG076090, TRIDC3BG078060, TRIDC3BG084120, TRIDC4AG003810, TRIDC4AG004390, TRIDC4AG011390, TRIDC4AG012260, TRIDC4AG013300, TRIDC4AG017310, TRIDC4AG022470, TRIDC4AG032460, TRIDC4AG036360, TRIDC4AG037380,
TRIDC4AG037420, TRIDC4AG037510, TRIDC4AG050920, TRIDC4AG067580, TRIDC4BG012090, TRIDC4BG012380, TRIDC4BG013400, TRIDC4BG029840, TRIDC4BG032420, TRIDC4BG036640, TRIDC4BG037100, TRIDC4BG038180, TRIDC4BG039030, TRIDC4BG039900, TRIDC4BG041580, TRIDC4BG047260, TRIDC4BG047970, TRIDC4BG053800, TRIDC4BG055380, TRIDC4BG055400, TRIDC5AG012790, TRIDC5AG014870, TRIDC5AG022230, TRIDC5AG034860, TRIDC5AG048850,
TRIDC5AG054810, TRIDC5AG055430, TRIDC5AG057970, TRIDC5AG063260, TRIDC5AG070200, TRIDC5AG071440, TRIDC5BG010410, TRIDC5BG014600, TRIDC5BG016930, TRIDC5BG017190, TRIDC5BG026790, TRIDC5BG029220, TRIDC5BG036550, TRIDC5BG062080, TRIDC5BG067140, TRIDC5BG067780, TRIDC5BG067890, TRIDC5BG067900, TRIDC5BG067910, TRIDC5BG075630, TRIDC5BG079940, TRIDC6AG016210, TRIDC6AG020310, TRIDC6AG031990, TRIDC6AG033810,
TRIDC6AG037630, TRIDC6AG042130, TRIDC6AG042690, TRIDC6AG043980, TRIDC6AG045930, TRIDC6AG061530, TRIDC6BG021910, TRIDC6BG026310, TRIDC6BG040330, TRIDC6BG044510, TRIDC6BG045480, TRIDC6BG048710, TRIDC6BG049090, TRIDC6BG050120, TRIDC6BG050160, TRIDC6BG051840, TRIDC6BG053560, TRIDC6BG070930, TRIDC7AG003030, TRIDC7AG007860, TRIDC7AG016720, TRIDC7AG020620, TRIDC7AG022990, TRIDC7AG032600, TRIDC7AG037140,
TRIDC7AG043010, TRIDC7AG048250, TRIDC7AG057090, TRIDC7AG069350, TRIDC7AG071930, TRIDC7BG006090, TRIDC7BG010650, TRIDC7BG013330, TRIDC7BG021660, TRIDC7BG023800, TRIDC7BG029240, TRIDC7BG034300, TRIDC7BG039180, TRIDC7BG039750, TRIDC7BG049470, TRIDC7BG049490, TRIDC7BG063790, TRIDC7BG067330

Amino acid metabolism > degradation (166):
LOC119267336, LOC119268240, LOC119270969, LOC119271774, LOC119272443, LOC119274910, LOC119274954, LOC119275020, LOC119275206, LOC119276133, LOC119276492, LOC119279789, LOC119280487, LOC119282564, LOC119284317, LOC119285012, LOC119287719, LOC119288549, LOC119289785, LOC119292089, LOC119292152, LOC119294206, LOC119299202, LOC119300823, LOC119301313,
LOC119301322, LOC119301583, LOC119302477, LOC119303854, LOC119304243, LOC119307423, LOC119307436, LOC119308361, LOC119309456, LOC119311273, LOC119312556, LOC119315859, LOC119316268, LOC119316389, LOC119317311, LOC119318133, LOC119318189, LOC119322088, LOC119322657, LOC119322784, LOC119323058, LOC119323373, LOC119323526, LOC119325354, LOC119327734,
LOC119329052, LOC119330264, LOC119331582, LOC119331711, LOC119331801, LOC119332183, LOC119336475, LOC119337171, LOC119338249, LOC119338317, LOC119338708, LOC119338781, LOC119339986, LOC119349203, LOC119349572, LOC119353073, LOC119355862, LOC119356096, LOC119356197, LOC119356462, LOC119356858, LOC119356859, LOC119358473, LOC119361864, LOC119362147,
LOC119362841, LOC119365006, LOC119365316, LOC119365356, LOC119365648, LOC119366632, LOC119366655, LOC119368620, TRIDC1AG003460, TRIDC1AG009170, TRIDC1AG009710, TRIDC1AG022210, TRIDC1AG027020, TRIDC1AG028960, TRIDC1AG043420, TRIDC1AG048930, TRIDC1BG011360, TRIDC1BG011410, TRIDC1BG026930, TRIDC1BG033910, TRIDC1BG036900, TRIDC1BG049300, TRIDC1BG055600, TRIDC2AG003770, TRIDC2AG009890,
TRIDC2AG049960, TRIDC2AG059970, TRIDC2AG067490, TRIDC2BG052890, TRIDC2BG061950, TRIDC2BG068870, TRIDC2BG072600, TRIDC3AG025790, TRIDC3AG027180, TRIDC3AG045080, TRIDC3AG056040, TRIDC3AG058400, TRIDC3BG023770, TRIDC3BG029550, TRIDC3BG035150, TRIDC3BG051090, TRIDC3BG054920, TRIDC3BG062720, TRIDC3BG064970, TRIDC4AG021860, TRIDC4AG041630, TRIDC4AG053350, TRIDC4AG063720, TRIDC4AG071230, TRIDC4BG007470,
TRIDC4BG019500, TRIDC4BG041580, TRIDC4BG059020, TRIDC4BG062660, TRIDC5AG002950, TRIDC5AG002970, TRIDC5AG008010, TRIDC5AG008180, TRIDC5AG023350, TRIDC5AG045690, TRIDC5AG074090, TRIDC5AG074230, TRIDC5AG077570, TRIDC5AG077650, TRIDC5BG010550, TRIDC5BG023150, TRIDC5BG049130, TRIDC5BG066280, TRIDC5BG076960, TRIDC6AG004320, TRIDC6AG019130, TRIDC6AG020500, TRIDC6AG021760, TRIDC6AG021890, TRIDC6AG023870,
TRIDC6AG057570, TRIDC6AG059950, TRIDC6BG025150, TRIDC6BG027460, TRIDC6BG027660, TRIDC6BG029190, TRIDC6BG044360, TRIDC6BG059330, TRIDC7AG000600, TRIDC7AG047120, TRIDC7AG052190, TRIDC7AG076730, TRIDC7BG040470, TRIDC7BG040560, TRIDC7BG046710, TRIDC7BG056660

Amino acid metabolism > amino acid racemization (9):
LOC119281225, TRIDC3AG025480, LOC119326010, TRIDC3AG025430, TRIDC3BG029160, LOC119267927, LOC119356120, TRIDC3BG029120, TRIDC3AG025460
